Linoleic acid metabolism - Phocoena sinus (vaquita)
KEGG pathway psiu00591
Organism: Phocoena sinus (vaquita) (Eukaryotes > Animals > Mammals > Artiodactyla)
Projected from a reference pathway through KEGG orthologs, so not all of it need apply to this organism.
Class: Metabolism > Lipid metabolism

## Reactions
Phosphatidylcholine => Linoleate. Phosphatidylcholine + H2O <=> 1-Acyl-sn-glycero-3-phosphocholine + Linoleate (R07064, EC 3.1.1.4). Catalysed by secretory phospholipase A2: PLA2G1B (116739033), PLA2G3 (116739333), 116739588, PLA2G2D (116739595), PLA2G5 (116739599), PLA2G12B (116741866), PLA2G2F (116753752), PLA2G2C (116753850), PLA2G12A (116754536); phospholipase B1, membrane-associated: PLB1 (116764307); cytosolic phospholipase A2: 116747819, PLA2G4D (116748581), PLA2G4E (116748582), PLA2G4F (116749989), PLA2G4A (116760110); calcium-independent phospholipase A2: PLA2G6 (116760680); HRAS-like suppressor 3: 116758041.
Linoleate => (9Z,11E)-(13S)-13-Hydroperoxyoctadeca-9,11-dienoic acid. Linoleate + Oxygen <=> (9Z,11E)-(13S)-13-Hydroperoxyoctadeca-9,11-dienoic acid (R03626, EC 1.13.11.33). Catalysed by arachidonate 15-lipoxygenase: ALOX15 (116745707).
Linoleate => 9(10)-EpOME. Linoleate + Oxygen + NADPH + H+ <=> 9(10)-EpOME + NADP+ + H2O (R07055, EC 1.14.14.1, 1.14.14.-). Catalysed by cytochrome P450 family 1 subfamily A2: 116749085; cytochrome P450 family 2 subfamily C: 116741310, 116741704; cytochrome P450 family 2 subfamily E1: 116741596; cytochrome P450 family 2 subfamily J: 116764420; cytochrome P450 family 3 subfamily A: 116739882.
Linoleate => 12(13)-EpOME. Linoleate + Oxygen + NADPH + H+ <=> 12(13)-EpOME + NADP+ + H2O (R07056, EC 1.14.14.1, 1.14.14.-). Catalysed by cytochrome P450 family 1 subfamily A2: 116749085; cytochrome P450 family 2 subfamily C: 116741310, 116741704; cytochrome P450 family 2 subfamily E1: 116741596; cytochrome P450 family 2 subfamily J: 116764420; cytochrome P450 family 3 subfamily A: 116739882.
